Organism: Plasticicumulans acidivorans. Proteins placed by automatic annotation (unreviewed entries).

Sub-pathway: D-ribose 5-phosphate from D-ribulose 5-phosphate (non-oxidative stage)
Step 1 of 1: ribose-5-phosphate isomerase (EC 5.3.1.6). Genes: rpiA (C7443_102213, A0A317MY75)
  aldehydo-D-ribose 5-phosphate = D-ribulose 5-phosphate [RHEA:14657]

Sub-pathway: D-glyceraldehyde 3-phosphate and beta-D-fructose 6-phosphate from D-ribose 5-phosphate and D-xylulose 5-phosphate (non-oxidative stage)
Step 2 of 3: transaldolase (EC 2.2.1.2). Genes: tal (C7443_104135, A0A317MWJ9)
  D-sedoheptulose 7-phosphate + D-glyceraldehyde 3-phosphate = D-erythrose 4-phosphate + beta-D-fructose 6-phosphate [RHEA:17053]

Sub-pathway: D-ribulose 5-phosphate from D-glucose 6-phosphate (oxidative stage)
Step 1 of 3: glucose-6-phosphate dehydrogenase (NADP(+)) (EC 1.1.1.49); glucose-6-phosphate dehydrogenase [NAD(P)(+)] (EC 1.1.1.363). Genes: zwf (C7443_102360, A0A317N3I4)
  D-glucose 6-phosphate + NADP(+) = 6-phospho-D-glucono-1,5-lactone + NADPH + H(+) [RHEA:15841]
Step 2 of 3: 6-phosphogluconolactonase (EC 3.1.1.31). Genes: pgl (C7443_102361, A0A317MZB6)
  6-phospho-D-glucono-1,5-lactone + H2O = 6-phospho-D-gluconate + H(+) [RHEA:12556]

Pathway: pentose phosphate pathway (carbohydrate degradation) in Plasticicumulans acidivorans.
